Biosynthesis of vancomycin group antibiotics - Streptomyces violaceusniger
KEGG pathway svl01055
Organism: Streptomyces violaceusniger (Prokaryotes > Bacteria > Actinomycetota > Streptomyces)
Derived from the reference map by orthology, which does not show that the pathway is active here.
Class: Metabolism > Metabolism of terpenoids and polyketides

Reactions
- dTDP-glucose => dTDP-4-oxo-6-deoxy-D-glucose. dTDP-glucose <=> dTDP-4-oxo-6-deoxy-D-glucose + H2O (R06513, EC 4.2.1.46). Catalysed by dTDP-glucose 4,6-dehydratase: Strvi_3794, Strvi_3444.
- dTDP-4-oxo-6-deoxy-D-glucose => dTDP-3,4-dioxo-2,6-dideoxy-D-glucose. dTDP-4-oxo-6-deoxy-D-glucose <=> dTDP-3,4-dioxo-2,6-dideoxy-D-glucose + H2O (R05518, EC 4.2.1.159). Catalysed by dTDP-4-dehydro-6-deoxy-alpha-D-glucopyranose 2,3-dehydratase: Strvi_3809.
- 3-(4-Hydroxyphenyl)pyruvate => (S)-4-Hydroxymandelate. 3-(4-Hydroxyphenyl)pyruvate + Oxygen <=> (S)-4-Hydroxymandelate + CO2 (R06632, EC 1.13.11.46). Catalysed by 4-hydroxymandelate synthase: Strvi_8789.
- (S)-4-Hydroxymandelate => 4-Hydroxyphenylglyoxylate. (S)-4-Hydroxymandelate + Oxygen <=> 4-Hydroxyphenylglyoxylate + Hydrogen peroxide (R06633, EC 1.1.3.46). Catalysed by 4-hydroxymandelate oxidase: Strvi_8790, Strvi_5274.
